Organism: Drosophila melanogaster

Inferred computationally, by protein orthology, from the curated human pathway; names of forms and residue numbers follow that pathway's proteins.

Steps (the source gives no order):

1. NID1 degradation by MMP19
Equation: cue(29-1247) → cue(-1-1247) + cue(29--1)
Takes place in: extracellular region
Catalyst: Homologues of MMP19, metalloendopeptidase activity (EC 3.4.24.-)
Where:
  Homologues of MMP19 = any of MMP19 (Mmp2), MMP19
References, PMID: 8380588, 9115292, 10809722, 19355968, 8223643, 9461298

2. HSPG2 (perlecan) is cleaved by BMP1, TLL1, TLL2, Cathepsin L1
Equation: Homologues of HSPG2(22-4391) → Homologues of HSPG2(4197-4391) + Homologues of HSPG2(22-4196)
Takes place in: extracellular region
Catalyst: BMP1, TLL1, TLL2, Cathepsin L1, serine-type endopeptidase activity (EC 3.4.21.-)
Where:
  Homologues of HSPG2(22-4391) = any of DIP-delta(22-4391), DIP-beta(22-4391), CT35293 (CG15312)(22-4391), Nrg(22-4391), Lac(22-4391), elff (CG33543)(22-4391), DIP-lambda(22-4391), DIP-kappa(22-4391), DIP-gamma(22-4391), DIP-zeta(22-4391), DIP-theta(22-4391), fipi(22-4391), DIP-alpha(22-4391)
  Homologues of HSPG2(4197-4391) = any of DIP-delta(4197-4391), DIP-beta(4197-4391), CT35293 (CG15312)(4197-4391), Nrg(4197-4391), Lac(4197-4391), elff (CG33543)(4197-4391), DIP-lambda(4197-4391), DIP-kappa(4197-4391), DIP-gamma(4197-4391), DIP-zeta(4197-4391), DIP-theta(4197-4391), fipi(4197-4391), DIP-alpha(4197-4391)
  Homologues of HSPG2(22-4196) = any of DIP-delta(22-4196), DIP-beta(22-4196), CT35293 (CG15312)(22-4196), Nrg(22-4196), Lac(22-4196), elff (CG33543)(22-4196), DIP-lambda(22-4196), DIP-kappa(22-4196), DIP-gamma(22-4196), DIP-zeta(22-4196), DIP-theta(22-4196), fipi(22-4196), DIP-alpha(22-4196)
  BMP1, TLL1, TLL2, Cathepsin L1 = any of Homologues of BMP1, TLL1 (tok), Homologues of TLL2, Cathepsin L1
  Homologues of BMP1 = any of BMP1 (tld), BMP1 (tok)
  Homologues of TLL2 = any of TLL2 (tld), TLL2 (tok)
  Cathepsin L1 = complex of Homologues of CTSL(292-333), Homologues of CTSL(114-288)
  Homologues of CTSL(292-333) = any of CtsL1(292-333), CtsL4(292-333)
  Homologues of CTSL(114-288) = any of CtsL1(114-288), CtsL4(114-288)
References, PMID: 15240572, 18658137, 11852228, 15591058, 12435733

3. HSPG2 (perlecan) degradation by MMP3, plasmin, (MMP12)
Equation: Homologues of HSPG2(22-4391) → Homologues of HSPG2(22-?) + Homologues of HSPG2(?-4391)
Takes place in: extracellular region
Catalyst: MMP3, plasmin, (MMP12), serine-type endopeptidase activity (EC 3.4.21.-)
Where:
  Homologues of HSPG2(22-?) = any of DIP-delta(22--1), DIP-beta(22--1), CT35293 (CG15312)(22--1), Nrg(22--1), Lac(22--1), elff (CG33543)(22--1), DIP-lambda(22--1), DIP-kappa(22--1), DIP-gamma(22--1), DIP-zeta(22--1), DIP-theta(22--1), fipi(22--1), DIP-alpha(22--1)
  Homologues of HSPG2(?-4391) = any of DIP-delta(-1-4391), DIP-beta(-1-4391), CT35293 (CG15312)(-1-4391), Nrg(-1-4391), Lac(-1-4391), elff (CG33543)(-1-4391), DIP-lambda(-1-4391), DIP-kappa(-1-4391), DIP-gamma(-1-4391), DIP-zeta(-1-4391), DIP-theta(-1-4391), fipi(-1-4391), DIP-alpha(-1-4391)
  MMP3, plasmin, (MMP12) = any of Homologues of MMP3(100-477), Homologues of MMP12
  Homologues of MMP3(100-477) = any of MMP3(100-477) (Mmp2), MMP3(100-477) (Mmp1)
  Homologues of MMP12 = any of MMP12 (Mmp2), MMP12
References, PMID: 9115292, 16723447, 21055468, 8626565, 9461298, 10390548

4. DCN (decorin) degradation by MMP14
Equation: Homologues of DCN → Homologues of DCN(31-?) + Homologues of DCN(?-359)
Takes place in: extracellular region
Catalyst: MMP14,TMPRSS6 [plasma membrane], metalloendopeptidase activity (EC 3.4.24.-)
Where:
  Homologues of DCN = any of DCN (CG18095), DCN (CG32055)
  Homologues of DCN(31-?) = any of DS05899.7 (CG18095)(31--1), Dmel\CG32055(31--1)
  Homologues of DCN(?-359) = any of DS05899.7 (CG18095)(1-359), Dmel\CG32055(1-359)
  MMP14,TMPRSS6 = any of Homologues of MMP14, Homologues of TMPRSS6
  Homologues of MMP14 = any of MMP14 (Mmp2), MMP14
  Homologues of TMPRSS6 = any of Np, Dmel\CG8172, Sb, SP127 (CG6462)
References, PMID: 19571574

5. DCN is cleaved by MMP2, 3 and 7
Equation: Homologues of DCN → Homologues of DCN(31-?) + Homologues of DCN(?-359)
Takes place in: extracellular region
Catalyst: MMP2, MMP3, MMP7, metalloendopeptidase activity (EC 3.4.24.-)
Where:
  MMP2, MMP3, MMP7 = any of Homologues of MMP2(110-660), Homologues of MMP3(100-477), Homologues of MMP7(95-267)
  Homologues of MMP2(110-660) = any of MMP2(110-660) (Mmp2), MMP2(110-660) (Mmp1)
  Homologues of MMP7(95-267) = any of MMP7(95-267) (Mmp2), MMP7(95-267) (Mmp1)
References, PMID: 11102752, 9988678, 10913155, 1544908, 9252349, 9148753, 21789315, 6439184

6. Degradation of perlecan by MMP14, MMP15
Equation: Homologues of HSPG2(22-4391) → Homologues of HSPG2(22-?) + Homologues of HSPG2(?-4391)
Takes place in: extracellular region
Catalyst: MMP14, MMP15 [plasma membrane], metalloendopeptidase activity (EC 3.4.24.-)
Where:
  MMP14, MMP15 = any of Homologues of MMP14, Homologues of MMP15
  Homologues of MMP15 = any of MMP15 (Mmp2), MMP15
References, PMID: 9461298

7. Basigin binds Matrix metalloproteinase-1
Equation: Homologues of BSG [plasma membrane] + MMP1(100-469) (Mmp1) [extracellular region] → BSG:MMP1(100-469) [plasma membrane]
Where:
  Homologues of BSG = any of Fas2(22-385), ImpL2(22-385), otk(22-385), otk2(22-385), BSG, tutl(22-385), bdl(22-385), Cont(22-385)
  BSG:MMP1(100-469) = complex of Homologues of BSG, MMP1(100-469) (Mmp1)
References, PMID: 10706100

Members (sub-pathways included) (47): Bsg, CG11912, CG1299, CG13744, CG15312, CG18095, CG32055, CG33543, CG6462, CG8170, CG8172, CG8745, Cont, Corin, CtsB, CtsL1, CtsL3, CtsL4, DIP-alpha, DIP-beta, DIP-delta, DIP-gamma, DIP-kappa, DIP-lambda, DIP-theta, DIP-zeta, Fas2, Fur1, ImpL2, Lac, Mmp1, Mmp2, Mp, Np, Nrg, Sb, bdl, cathD, cue, fipi, flz, otk, otk2, tld, tok, tutl, vkg

These steps make up the pathway: Degradation of the extracellular matrix
Reactome R-DME-1474228; GO: extracellular matrix disassembly (GO:0022617)

Parent pathway: Extracellular matrix organization
Sub-pathways:
- Collagen degradation
- Activation of Matrix Metalloproteinases

References, PMID: 21917992, 21087458, 12730128, 16405877, 12801404, 7583637, 2164689